A KEGG organism pathway
Organism: Chryseoglobus sp. 28M-23 (Prokaryotes > Bacteria > Actinomycetota > Microcella)
Genes are placed on KEGG's reference pathway by orthology. The organism may not use every step.
Only part of this genome's gene assignments is listed here.

[Reactions]
  (3S)-3-Hydroxyadipyl-CoA => 3-Oxoadipyl-CoA. (3S)-3-Hydroxyadipyl-CoA + NAD+ <=> 3-Oxoadipyl-CoA + NADH + H+ (R06941, EC 1.1.1.157). Catalysed by 3-hydroxybutyryl-CoA dehydrogenase: IE160_04065.
  Phenylpyruvate <=> L-Phenylalanine. L-Phenylalanine + 2-Oxoglutarate <=> Phenylpyruvate + L-Glutamate (R00694, EC 2.6.1.1, 2.6.1.9). Catalysed by aspartate aminotransferase: IE160_10975; histidinol-phosphate aminotransferase: IE160_07710, IE160_12285.
  2-Phenylacetamide => Phenylacetic acid. 2-Phenylacetamide + H2O <=> Phenylacetic acid + Ammonia (R02540, EC 3.5.1.4). Catalysed by amidase: IE160_04345.
  L-Phenylalanine => N-Acetyl-L-phenylalanine. Acetyl-CoA + L-Phenylalanine <=> CoA + N-Acetyl-L-phenylalanine (R00693, EC 2.3.1.53). Catalysed by L-phenylalanine/L-methionine N-acetyltransferase: IE160_03960.

This pathway is Phenylalanine metabolism - Chryseoglobus sp. 28M-23.
KEGG pathway chre00360
Class: Metabolism > Amino acid metabolism
